Phenylpropanoid biosynthesis in Plasmodium falciparum (isolate 3D7)
Subsystem of Path2Models BMID000000140319, a genome-scale metabolic model of Plasmodium falciparum (isolate 3D7). It holds 3 reactions and 1 gene.
The model assigns no subsystems; reactions are grouped by the KEGG pathway of their KEGG reaction, so a group may be only a fragment of its pathway. Arrows are two-way because the pipeline did not curate directions.

1. Donor:hydrogen-peroxide oxidoreductase, EC 1.11.1.21, 1.11.1.7
   4-hydroxycinnamyl alcohol ⇌ p-hydroxyphenyl lignin  (intracellular)
   Genes: PF08_0131

2. Donor:hydrogen-peroxide oxidoreductase, EC 1.11.1.21, 1.11.1.7
   coniferol ⇌ guaiacyl lignin  (intracellular)
   Genes: PF08_0131

3. Donor:hydrogen-peroxide oxidoreductase, EC 1.11.1.21, 1.11.1.7
   sinapyl alcohol ⇌ syringal lignin  (intracellular)
   Genes: PF08_0131